A KEGG organism pathway
Organism: Juglans regia (English walnut) (Eukaryotes > Plants > Eudicots > Walnut family)
Genes are placed on KEGG's reference pathway by orthology. The organism may not use every step.

## Genes
* 108994054: dipeptidyl aminopeptidase 4 [K01278; EC 3.4.14.5]
* 118344194: dipeptidyl aminopeptidase 4-like [K01278; EC 3.4.14.5]
* 109007972: vacuolar-sorting protein BRO1-like [K12200]
* 109012513: vacuolar-sorting protein BRO1-like [K12200]
* 108998019: ESCRT-related protein CHMP1B [K12197]
* 109001638: vacuolar protein sorting-associated protein 32 homolog 2-like [K12194]
* 109008375: vacuolar protein sorting-associated protein 32 homolog 2 [K12194]
* 109010274: vacuolar protein sorting-associated protein 32 homolog 2-like [K12194]
* 109000497: charged multivesicular body protein 7 [K15053]
* 108985847: protein SUPPRESSOR OF K(+) TRANSPORT GROWTH DEFECT 1-like [K12196]
* 108985848: protein SUPPRESSOR OF K(+) TRANSPORT GROWTH DEFECT 1 isoform X1 [K12196]
* 108989390: protein ELC-like [K12183]
* 109012284: protein ELC-like [K12183]
* 118344520: protein ELC-like [K12183]

This pathway is Virion - Hepatitis viruses - Juglans regia (English walnut).
KEGG pathway jre03272
Class: Genetic Information Processing > Information processing in viruses
